# Quorum sensing - Hoskinsella hominis
KEGG pathway ehn02024
Organism: Hoskinsella hominis (Prokaryotes > Bacteria > other Bacillota > Hoskinsella)
Genes are placed on KEGG's reference pathway by orthology. The organism may not use every step.
Class: Cellular Processes > Cellular community - prokaryotes

Interactions and regulation (reference wiring, genes placed by orthology)
- H9Q80_05335 [luxS] is linked to R-THMF (relation type not given).
- H9Q80_13430 [nisK] activates H9Q80_13435 [nisR] by phosphorylation.
- H9Q80_13435 [nisR] induces expression of H9Q80_13430 [nisK], H9Q80_13435 [nisR], H9Q80_13450 [nisF], H9Q80_13445 [nisE] and H9Q80_13440 [nisG].

Genes
- H9Q80_05335: S-ribosylhomocysteine lyase [K07173; EC 4.4.1.21]
- H9Q80_00965: chorismate-binding protein [K01657; EC 4.1.3.27]
- H9Q80_00970: aminodeoxychorismate/anthranilate synthase component II [K01658; EC 4.1.3.27]
- H9Q80_13250: response regulator transcription factor [K07667]
- H9Q80_01030: ABC transporter substrate-binding protein [K01999]
- H9Q80_01025: branched-chain amino acid ABC transporter permease [K01997]
- H9Q80_01020: branched-chain amino acid ABC transporter permease [K01998]
- H9Q80_01015: ABC transporter ATP-binding protein [K01995]
- H9Q80_01010: ABC transporter ATP-binding protein [K01996]
- H9Q80_07265: peptide ABC transporter substrate-binding protein [K15580]
- H9Q80_07260: ABC transporter permease [K15581]
- H9Q80_07255: ABC transporter permease [K15582]
- H9Q80_07250: ABC transporter ATP-binding protein [K15583]
- H9Q80_07245: ATP-binding cassette domain-containing protein [K10823]
- H9Q80_03215: ABC transporter substrate-binding protein [K02035]
- H9Q80_03210: ABC transporter permease [K02033]
- H9Q80_03205: ABC transporter permease [K02034]
- H9Q80_03200: ABC transporter ATP-binding protein [K02031]
- H9Q80_03195: dipeptide ABC transporter ATP-binding protein [K02032]
- secD (H9Q80_16680): protein translocase subunit SecD [K12257]
- secE (H9Q80_19330): preprotein translocase subunit SecE [K03073]
- secG (H9Q80_19235): preprotein translocase subunit SecG [K03075]
- secY (H9Q80_03700): preprotein translocase subunit SecY [K03076]
- secY (H9Q80_08735): preprotein translocase subunit SecY [K03076]
- secA (H9Q80_00830): preprotein translocase subunit SecA [K03070; EC 7.4.2.8]
- ftsY (H9Q80_16505): signal recognition particle-docking protein FtsY [K03110]
- ffh (H9Q80_15850): signal recognition particle protein [K03106; EC 3.6.5.4]
- spo0A (H9Q80_17480): sporulation transcription factor Spo0A [K07699]
- H9Q80_13430: HAMP domain-containing histidine kinase [K20487; EC 2.7.13.3]
- H9Q80_13435: response regulator transcription factor [K20488]
- H9Q80_13450: lantibiotic protection ABC transporter ATP-binding subunit [K20490]
- H9Q80_13445: lantibiotic immunity ABC transporter MutE/EpiE family permease subunit [K20491]
- H9Q80_13440: lantibiotic immunity ABC transporter MutG family permease subunit [K20492]
